Toluene degradation - Microcystis aeruginosa
KEGG pathway mar00623
Organism: Microcystis aeruginosa (Prokaryotes > Bacteria > Cyanobacteriota > Microcystis)
Genes are placed on KEGG's reference pathway by orthology. The organism may not use every step.
Class: Metabolism > Xenobiotics biodegradation and metabolism

Reactions:
* 3-Chloro-2-methyldienelactone => 3-Chloro-2-methylmaleylacetate. 3-Chloro-2-methyldienelactone + H2O <=> 3-Chloro-2-methylmaleylacetate (R09220, EC 3.1.1.45). Catalysed by carboxymethylenebutenolidase: MAE_06360.
* 2-Chloro-5-methyl-cis-dienelactone => 2-Chloro-5-methylmaleylacetate. 2-Chloro-5-methyl-cis-dienelactone + H2O <=> 2-Chloro-5-methylmaleylacetate (R09222, EC 3.1.1.45). Catalysed by carboxymethylenebutenolidase: MAE_06360.
